Vitamin B2 metabolism in Clostridium bolteae ATCC BAA 613
Subsystem of AGORA2 Clostridium bolteae ATCC BAA 613, a genome-scale metabolic model of Clostridium bolteae ATCC BAA 613, version 2.01. It holds 11 reactions and 13 genes.

1. 3,4-Dihydroxy-2-butanone-4-phosphate synthase, EC 4.1.99.12
   D-ribulose 5-phosphate(2-) → 3,4-dihydroxy-2-butanone 4-phosphate + Formate + H+  (cytosol)
   Genes: 411902.9.2501_6.peg
   MetaNetX MNXR26412

2. riboflavin synthase, EC 2.5.1.9
   4-(1-D-Ribitylamino)-5-aminouracil + 3,4-dihydroxy-2-butanone 4-phosphate → 6,7-Dimethyl-8-(1-D-ribityl)lumazine + 2 H2O + phosphate  (cytosol)
   Genes: 411902.9.2502_8.peg
   MetaNetX MNXR82301

3. riboflavin synthase, EC 2.5.1.9
   2 6,7-Dimethyl-8-(1-D-ribityl)lumazine → 4-(1-D-Ribitylamino)-5-aminouracil + Riboflavin  (cytosol)
   Genes: 411902.9.2500_10.peg
   MetaNetX MNXR84099

4. Riboflavin Kinase, EC 2.7.1.26
   ATP + Riboflavin → ADP + FMN + H+  (cytosol)
   Genes: 411902.9.4503_17_19.peg
   KEGG R00549; MetaNetX MNXR103429

5. FMN Adenylyltransferase, EC 2.7.7.2
   ATP + FMN + H+ → FAD + Diphosphate  (cytosol)
   Genes: 411902.9.4503_17_19.peg
   Rhea 17240; KEGG R00161; MetaNetX MNXR95501

6. diaminohydroxyphosphoribosylaminopryrimidine deaminase (25drapp), EC 3.5.4.26
   2,5-Diamino-6-(ribosylamino)-4-(3H)-pyrimidinone 5-phosphate + H2O + H+ → 5-Amino-6-(5-phosphoribosylamino)uracil + Ammonium  (cytosol)
   Genes: 411902.9.2499_2_5.peg

7. 5-amino-6-(5-phosphoribosylamino)uracil reductase, EC 1.1.1.193
   5-Amino-6-(5-phosphoribosylamino)uracil + H+ + NADPH → 5-Amino-6-(5-phosphoribitylamino)uracil + NADP+  (cytosol)
   Genes: 411902.9.2499_2_5.peg
   MetaNetX MNXR745

8. GTP cyclohydrolase II, EC 3.5.4.25
   GTP + 3 H2O → 2,5-Diamino-6-hydroxy-4-(5-phosphoribosylamino)-pyrimidine + Formate + 2 H+ + Diphosphate  (cytosol)
   Genes: 411902.9.2501_6.peg
   MetaNetX MNXR2835

9. diaminohydroxyphosphoribosylaminopyrimidine deaminase, EC 3.5.4.26
   2,5-Diamino-6-hydroxy-4-(5-phosphoribosylamino)-pyrimidine + H2O + H+ → 5-Amino-6-(5-phosphoribosylamino)uracil + Ammonium  (cytosol)
   Genes: 411902.9.peg.2499
   MetaNetX MNXR82287

10. GTP diphosphokinase, EC 2.7.6.5
   ATP + GTP → AMP + Guanosine 3-diphosphate 5-triphosphate + H+  (cytosol)
   Genes: (411902.9.peg.1452 and 411902.9.peg.417) or 411902.9.peg.3118 or 411902.9.peg.39 or 411902.9.peg.5782 or 411902.9.peg.89
   MetaNetX MNXR69192

11. 5-Nucleotidase (dTMP), EC 3.1.3.35, 3.1.3.5, 3.1.3.89
   H2O + NMN → phosphate + N-Ribosylnicotinamide  (cytosol)
   Genes: 411902.9.peg.5711
   MetaNetX MNXR15016